Nucleotide metabolism > deoxynucleotides > catabolism
Spirodela polyrhiza, MapMan bin assignment (MapMan store resource 545)

Identifier: 6.3.3
Parent bin: Nucleotide metabolism > deoxynucleotides
Child terms with annotated genes: Nucleotide metabolism > deoxynucleotides > catabolism > dCMP deaminase (1); Nucleotide metabolism > deoxynucleotides > catabolism > deoxyuridine triphosphatase (DUT) (1); Nucleotide metabolism > deoxynucleotides > catabolism > deoxyguanidine triphosphatase (VEN4) (2)

Nucleotide metabolism > deoxynucleotides > catabolism > dCMP deaminase (1):
- spipo4g0053600

Nucleotide metabolism > deoxynucleotides > catabolism > deoxyuridine triphosphatase (DUT) (1):
spipo2g0103500

Nucleotide metabolism > deoxynucleotides > catabolism > deoxyguanidine triphosphatase (VEN4) (2):
- spipo19g0018900
- spipo6g0066000
